Lipoprotein biosynthesis (signal peptide cleavage) in Candidatus Cytomitobacter primus

Class: Protein modification. Proteins placed by automatic annotation (unreviewed entries).

Other members. Genes: lspA (FZC34_00570, A0A5C0UEA0)
